Chorismate biosynthesis in Ureibacillus xyleni

Class: Metabolic intermediate biosynthesis. Proteins placed by automatic annotation (unreviewed entries).

Sub-pathway: chorismate from D-erythrose 4-phosphate and phosphoenolpyruvate
Step 2 of 7: 3-dehydroquinate synthase (EC 4.2.3.4). Genes: aroB (SAMN05880501_111101, A0A285TCW5)
  7-phospho-2-dehydro-3-deoxy-D-arabino-heptonate = 3-dehydroquinate + phosphate [RHEA:21968]
Step 3 of 7: 3-dehydroquinate dehydratase (EC 4.2.1.10). Genes: aroQ (SAMN05880501_12132, A0A285TUP0)
  3-dehydroquinate = 3-dehydroshikimate + H2O [RHEA:21096]
Step 4 of 7: shikimate dehydrogenase (NADP(+)) (EC 1.1.1.25). Genes: aroE (SAMN05880501_11214, A0A285TEQ9), SAMN05880501_11844 (A0A285TQ39)
  shikimate + NADP(+) = 3-dehydroshikimate + NADPH + H(+) [RHEA:17737]
Step 5 of 7: shikimate kinase (EC 2.7.1.71). Genes: aroK (SAMN05880501_12214, A0A285TTH4)
  shikimate + ATP = 3-phosphoshikimate + ADP + H(+) [RHEA:13121]
Step 6 of 7: 3-phosphoshikimate 1-carboxyvinyltransferase (EC 2.5.1.19). Genes: aroA (SAMN05880501_11197, A0A285TCR0)
  3-phosphoshikimate + phosphoenolpyruvate = 5-O-(1-carboxyvinyl)-3-phosphoshikimate + phosphate [RHEA:21256]
Step 7 of 7: chorismate synthase (EC 4.2.3.5). Genes: aroC (SAMN05880501_111102, A0A285TCW6)
  5-O-(1-carboxyvinyl)-3-phosphoshikimate = chorismate + phosphate [RHEA:21020]
